GSMUA_Achr9G05260_001 targets (part 3 of 7)
Musa acuminata, PlantRegMap

Method: promoter scan with the factor's binding motif, no further support

Genes with the motif in their promoter, continued:
GSMUA_Achr9G24340_001, GSMUA_Achr5G14870_001, GSMUA_Achr10G01920_001, GSMUA_Achr6G27030_001, GSMUA_Achr7G20780_001, GSMUA_Achr8G29570_001, GSMUA_Achr9G13640_001, GSMUA_Achr10G00120_001, GSMUA_Achr1G21560_001, GSMUA_Achr6G04850_001, GSMUA_Achr2G03080_001, GSMUA_Achr9G29010_001, GSMUA_AchrUn_randomG15540_001, GSMUA_Achr5G05730_001, GSMUA_Achr5G01490_001, GSMUA_Achr3G07720_001, GSMUA_Achr2G07060_001, GSMUA_Achr11G20620_001, GSMUA_Achr10G29020_001, GSMUA_Achr8G27800_001, GSMUA_Achr9G07970_001, GSMUA_Achr6G18070_001, GSMUA_Achr11G15710_001, GSMUA_Achr7G16980_001, GSMUA_Achr8G08170_001,
GSMUA_Achr4G24150_001, GSMUA_Achr6G13420_001, GSMUA_Achr4G01510_001, GSMUA_Achr8G13110_001, GSMUA_Achr5G05180_001, GSMUA_Achr9G17630_001, GSMUA_Achr4G23640_001, GSMUA_Achr6G17120_001, GSMUA_Achr8G19630_001, GSMUA_Achr6G36960_001, GSMUA_Achr5G21020_001, GSMUA_Achr1G21942_001, GSMUA_Achr6G28790_001, GSMUA_Achr4G19880_001, GSMUA_Achr9G04510_001, GSMUA_Achr9G30950_001, GSMUA_Achr4G27480_001, GSMUA_Achr2G04420_001, GSMUA_Achr7G26140_001, GSMUA_Achr4G11770_001, GSMUA_Achr1G02480_001, GSMUA_Achr4G12690_001, GSMUA_Achr5G01730_001, GSMUA_Achr4G09640_001, GSMUA_Achr6G31750_001,
GSMUA_Achr3G19150_001, GSMUA_AchrUn_randomG19580_001, GSMUA_Achr3G12590_001, GSMUA_Achr7G18560_001, GSMUA_Achr4G16860_001, GSMUA_Achr6G24980_001, GSMUA_Achr7G15900_001, GSMUA_Achr10G30210_001, GSMUA_Achr6G21140_001, GSMUA_Achr4G00290_001, GSMUA_Achr8G29780_001, GSMUA_Achr5G05440_001, GSMUA_Achr7G11910_001, GSMUA_Achr1G23350_001, GSMUA_Achr1G05840_001, GSMUA_Achr6G25680_001, GSMUA_Achr7G11990_001, GSMUA_Achr11G08970_001, GSMUA_Achr1G23030_001, GSMUA_Achr11G03810_001, GSMUA_Achr8G23380_001, GSMUA_Achr4G07110_001, GSMUA_Achr3G04540_001, GSMUA_Achr1G17860_001, GSMUA_Achr1G13480_001,
GSMUA_Achr11G20500_001, GSMUA_Achr4G08480_001, GSMUA_Achr7G27140_001, GSMUA_Achr10G16740_001, GSMUA_Achr10G13100_001, GSMUA_Achr2G21910_001, GSMUA_Achr10G06920_001, GSMUA_Achr8G29560_001, GSMUA_Achr6G08720_001, GSMUA_Achr10G03250_001, GSMUA_Achr4G06510_001, GSMUA_Achr1G20460_001, GSMUA_Achr3G02140_001, GSMUA_Achr3G30340_001, GSMUA_Achr4G27260_001, GSMUA_Achr7G11350_001, GSMUA_Achr5G06820_001, GSMUA_Achr4G24670_001, GSMUA_Achr3G02590_001, GSMUA_Achr9G17000_001, GSMUA_Achr4G06010_001, GSMUA_Achr1G07890_001, GSMUA_AchrUn_randomG07720_001, GSMUA_Achr1G03780_001, GSMUA_Achr6G06220_001,
GSMUA_Achr7G05200_001, GSMUA_Achr3G22580_001, GSMUA_Achr5G05200_001, GSMUA_Achr4G15290_001, GSMUA_Achr7G11830_001, GSMUA_Achr8G24980_001, GSMUA_Achr6G26890_001, GSMUA_Achr3G11620_001, GSMUA_Achr11G14040_001, GSMUA_Achr8G28030_001, GSMUA_AchrUn_randomG07560_001, GSMUA_Achr3G16680_001, GSMUA_Achr6G31060_001, GSMUA_Achr4G24950_001, GSMUA_Achr11G17290_001, GSMUA_Achr11G08820_001, GSMUA_Achr8G02760_001, GSMUA_AchrUn_randomG13530_001, GSMUA_Achr2G07320_001, GSMUA_Achr2G08620_001, GSMUA_Achr2G00020_001, GSMUA_Achr1G26000_001, GSMUA_Achr9G20750_001, GSMUA_Achr10G16860_001, GSMUA_Achr1G15980_001,
GSMUA_Achr2G11680_001, GSMUA_Achr5G11380_001, GSMUA_AchrUn_randomG17420_001, GSMUA_Achr5G16800_001, GSMUA_Achr9G12930_001, GSMUA_Achr9G05860_001, GSMUA_Achr6G07610_001, GSMUA_Achr1G05310_001, GSMUA_Achr3G27560_001, GSMUA_Achr6G29440_001, GSMUA_AchrUn_randomG23060_001, GSMUA_Achr7G24250_001, GSMUA_Achr2G20240_001, GSMUA_Achr9G09730_001, GSMUA_AchrUn_randomG03710_001, GSMUA_Achr5G25570_001, GSMUA_Achr10G30050_001, GSMUA_Achr5G25700_001, GSMUA_Achr8G03580_001, GSMUA_Achr4G14710_001, GSMUA_Achr8G20600_001, GSMUA_Achr5G25890_001, GSMUA_Achr5G22000_001, GSMUA_Achr8G32530_001, GSMUA_AchrUn_randomG07390_001,
GSMUA_Achr8G31820_001, GSMUA_Achr9G02760_001, GSMUA_Achr1G22860_001, GSMUA_Achr8G11650_001, GSMUA_Achr8G18660_001, GSMUA_Achr3G15730_001, GSMUA_Achr2G19810_001, GSMUA_Achr4G30523_001, GSMUA_Achr10G23850_001, GSMUA_Achr1G12670_001, GSMUA_Achr11G16930_001, GSMUA_Achr5G16150_001, GSMUA_Achr7G03670_001, GSMUA_Achr7G10150_001, GSMUA_Achr3G08440_001, GSMUA_Achr1G03890_001, GSMUA_Achr7G18930_001, GSMUA_AchrUn_randomG00680_001, GSMUA_Achr7G18290_001, GSMUA_AchrUn_randomG11700_001, GSMUA_Achr6G34800_001, GSMUA_Achr2G17140_001, GSMUA_Achr10G07450_001, GSMUA_Achr7G18680_001, GSMUA_AchrUn_randomG12800_001,
GSMUA_Achr3G00930_001, GSMUA_Achr6G14250_001, GSMUA_Achr9G07510_001, GSMUA_Achr4G21990_001, GSMUA_Achr4G19580_001, GSMUA_Achr3G02420_001, GSMUA_Achr11G00480_001, GSMUA_Achr10G08840_001, GSMUA_Achr11G00890_001, GSMUA_Achr1G16290_001, GSMUA_Achr6G28080_001, GSMUA_Achr6G32330_001, GSMUA_Achr4G29140_001, GSMUA_Achr11G16250_001, GSMUA_Achr10G09530_001, GSMUA_Achr6G13880_001, GSMUA_Achr4G01990_001, GSMUA_Achr4G05490_001, GSMUA_Achr6G13930_001, GSMUA_Achr5G23250_001, GSMUA_Achr10G18510_001, GSMUA_Achr1G12740_001, GSMUA_Achr5G10840_001, GSMUA_Achr6G08410_001, GSMUA_Achr3G14280_001,
GSMUA_Achr3G08470_001, GSMUA_Achr8G23640_001, GSMUA_Achr7G24040_001, GSMUA_Achr1G04780_001, GSMUA_Achr10G01190_001, GSMUA_AchrUn_randomG10950_001, GSMUA_Achr7G07850_001, GSMUA_Achr8G03000_001, GSMUA_Achr10G09570_001, GSMUA_Achr10G08210_001, GSMUA_Achr3G00570_001, GSMUA_Achr7G16480_001, GSMUA_Achr6G18400_001, GSMUA_Achr6G06430_001, GSMUA_Achr1G03740_001, GSMUA_Achr8G05650_001, GSMUA_Achr3G17330_001, GSMUA_Achr4G19740_001, GSMUA_Achr9G10010_001, GSMUA_Achr6G29460_001, GSMUA_Achr7G16600_001, GSMUA_Achr3G13160_001, GSMUA_Achr9G24170_001, GSMUA_Achr4G06040_001, GSMUA_Achr9G29290_001,
GSMUA_Achr7G07600_001, GSMUA_Achr9G23290_001, GSMUA_Achr10G14780_001, GSMUA_Achr7G02480_001, GSMUA_Achr5G14310_001, GSMUA_Achr11G09510_001, GSMUA_Achr8G00950_001, GSMUA_Achr8G25470_001, GSMUA_Achr5G26100_001, GSMUA_Achr8G11980_001, GSMUA_Achr9G04560_001, GSMUA_Achr10G16850_001, GSMUA_Achr6G06920_001, GSMUA_Achr3G13360_001, GSMUA_Achr11G19160_001, GSMUA_Achr10G10450_001, GSMUA_Achr7G03020_001, GSMUA_Achr6G16410_001, GSMUA_Achr10G09400_001, GSMUA_Achr5G16520_001, GSMUA_Achr2G05032_001, GSMUA_Achr6G35670_001, GSMUA_Achr11G11260_001, GSMUA_Achr6G06520_001, GSMUA_Achr1G10100_001,
GSMUA_Achr3G00080_001, GSMUA_Achr10G04920_001, GSMUA_Achr7G23220_001, GSMUA_Achr3G20140_001, GSMUA_Achr2G21190_001, GSMUA_Achr10G25530_001, GSMUA_Achr5G10580_001, GSMUA_Achr3G17760_001, GSMUA_Achr5G04620_001, GSMUA_Achr4G27910_001, GSMUA_Achr8G25270_001, GSMUA_Achr11G19670_001, GSMUA_Achr11G21880_001, GSMUA_Achr3G32140_001, GSMUA_Achr2G02760_001, GSMUA_Achr7G07280_001, GSMUA_Achr1G24270_001, GSMUA_Achr4G23210_001, GSMUA_Achr10G28860_001, GSMUA_Achr3G24240_001, GSMUA_Achr5G19350_001, GSMUA_Achr4G01040_001, GSMUA_Achr7G04950_001, GSMUA_Achr3G01220_001, GSMUA_Achr6G15392_001,
GSMUA_Achr2G09050_001, GSMUA_Achr3G29840_001, GSMUA_Achr8G17410_001, GSMUA_Achr5G18640_001, GSMUA_Achr8G04480_001, GSMUA_Achr6G13080_001, GSMUA_Achr8G25480_001, GSMUA_Achr10G05340_001, GSMUA_Achr5G09270_001, GSMUA_Achr5G05130_001, GSMUA_Achr10G02550_001, GSMUA_Achr10G00500_001, GSMUA_Achr3G00560_001, GSMUA_Achr1G17880_001, GSMUA_Achr6G15312_001, GSMUA_Achr7G21740_001, GSMUA_Achr8G19150_001, GSMUA_Achr4G08790_001, GSMUA_Achr10G12810_001, GSMUA_Achr8G21950_001, GSMUA_Achr10G06060_001, GSMUA_Achr7G26530_001, GSMUA_Achr2G14340_001, GSMUA_Achr9G13630_001, GSMUA_Achr7G13360_001,
GSMUA_Achr3G00830_001, GSMUA_Achr6G07770_001, GSMUA_Achr2G03110_001, GSMUA_Achr1G05940_001, GSMUA_AchrUn_randomG26360_001, GSMUA_Achr1G20110_001, GSMUA_Achr5G23470_001, GSMUA_Achr2G03790_001, GSMUA_Achr2G12840_001, GSMUA_Achr2G03740_001, GSMUA_AchrUn_randomG00110_001, GSMUA_Achr4G07460_001, GSMUA_Achr6G19290_001, GSMUA_Achr1G00130_001, GSMUA_AchrUn_randomG27160_001, GSMUA_Achr10G03340_001, GSMUA_Achr1G00700_001, GSMUA_Achr8G02650_001, GSMUA_Achr4G10420_001, GSMUA_Achr4G31020_001, GSMUA_Achr9G03680_001, GSMUA_Achr10G10490_001, GSMUA_Achr8G25490_001, GSMUA_Achr8G15320_001, GSMUA_Achr8G33220_001,
GSMUA_Achr10G22340_001, GSMUA_Achr8G15160_001, GSMUA_Achr2G07250_001, GSMUA_Achr10G06490_001, GSMUA_Achr1G06360_001, GSMUA_Achr5G16040_001, GSMUA_Achr8G24690_001, GSMUA_Achr1G26550_001, GSMUA_Achr1G09770_001, GSMUA_Achr9G21310_001, GSMUA_Achr11G10880_001, GSMUA_Achr6G10020_001, GSMUA_Achr8G05530_001, GSMUA_Achr11G11840_001, GSMUA_Achr9G01330_001, GSMUA_Achr10G16730_001, GSMUA_Achr9G23700_001, GSMUA_Achr9G24530_001, GSMUA_Achr4G04100_001, GSMUA_Achr2G15870_001, GSMUA_Achr11G01270_001, GSMUA_Achr2G08980_001, GSMUA_Achr2G08940_001, GSMUA_Achr1G11880_001, GSMUA_Achr7G11880_001,
GSMUA_AchrUn_randomG04250_001, GSMUA_Achr11G16640_001, GSMUA_Achr4G20260_001, GSMUA_Achr3G19030_001, GSMUA_Achr6G06860_001, GSMUA_Achr6G14980_001, GSMUA_Achr6G14790_001, GSMUA_Achr7G00530_001, GSMUA_Achr4G26400_001, GSMUA_Achr5G04790_001, GSMUA_Achr4G17900_001, GSMUA_AchrUn_randomG24770_001, GSMUA_Achr9G22770_001, GSMUA_Achr8G22050_001, GSMUA_Achr11G21690_001, GSMUA_Achr4G11250_001, GSMUA_Achr5G09430_001, GSMUA_Achr4G19280_001, GSMUA_Achr5G14550_001, GSMUA_Achr5G06260_001, GSMUA_Achr5G13980_001, GSMUA_Achr9G16010_001, GSMUA_Achr6G08500_001, GSMUA_Achr10G08500_001, GSMUA_Achr3G17990_001,
GSMUA_Achr10G01750_001, GSMUA_Achr6G22860_001, GSMUA_Achr11G14380_001, GSMUA_Achr5G12050_001, GSMUA_Achr5G13640_001, GSMUA_Achr7G15620_001, GSMUA_Achr6G25770_001, GSMUA_Achr1G01560_001, GSMUA_Achr6G04010_001, GSMUA_Achr10G08300_001, GSMUA_Achr10G05172_001, GSMUA_Achr10G07610_001, GSMUA_Achr4G28760_001, GSMUA_Achr1G07250_001, GSMUA_Achr11G00360_001, GSMUA_Achr1G08110_001, GSMUA_Achr10G27110_001, GSMUA_Achr7G23810_001, GSMUA_Achr10G17120_001, GSMUA_Achr10G19140_001, GSMUA_Achr9G05590_001, GSMUA_Achr1G12490_001, GSMUA_Achr10G11100_001, GSMUA_Achr1G26410_001, GSMUA_Achr5G08970_001,
GSMUA_Achr4G31380_001, GSMUA_Achr10G14680_001, GSMUA_Achr8G20610_001, GSMUA_Achr2G10480_001, GSMUA_Achr7G03430_001, GSMUA_Achr5G07530_001, GSMUA_Achr2G06850_001, GSMUA_Achr5G04170_001, GSMUA_Achr10G31470_001, GSMUA_Achr10G18470_001, GSMUA_Achr11G21610_001, GSMUA_Achr6G33180_001, GSMUA_Achr5G05750_001, GSMUA_Achr4G20250_001, GSMUA_Achr8G33600_001, GSMUA_Achr7G02060_001, GSMUA_Achr9G30270_001, GSMUA_Achr7G09100_001, GSMUA_Achr2G06570_001, GSMUA_Achr11G05120_001, GSMUA_AchrUn_randomG09190_001, GSMUA_Achr7G26410_001, GSMUA_Achr5G12210_001, GSMUA_Achr4G23890_001, GSMUA_Achr9G04442_001,
GSMUA_Achr9G14530_001, GSMUA_Achr3G17730_001, GSMUA_Achr4G25120_001, GSMUA_Achr11G07630_001, GSMUA_Achr10G20530_001, GSMUA_Achr9G11790_001, GSMUA_Achr8G14870_001, GSMUA_Achr9G11510_001, GSMUA_Achr4G31900_001, GSMUA_Achr10G00990_001, GSMUA_Achr11G22280_001, GSMUA_Achr11G21510_001, GSMUA_Achr5G29030_001, GSMUA_Achr7G15560_001, GSMUA_Achr3G31550_001, GSMUA_Achr6G20830_001, GSMUA_Achr3G26550_001, GSMUA_Achr11G09430_001, GSMUA_Achr8G13870_001, GSMUA_Achr5G13230_001, GSMUA_Achr6G33590_001, GSMUA_Achr10G18780_001, GSMUA_Achr1G00600_001, GSMUA_Achr5G24350_001, GSMUA_Achr9G07120_001,
GSMUA_Achr8G06110_001, GSMUA_Achr1G20740_001, GSMUA_Achr2G10580_001, GSMUA_Achr3G29150_001, GSMUA_Achr10G06930_001, GSMUA_AchrUn_randomG17490_001, GSMUA_Achr6G12850_001, GSMUA_Achr1G08800_001, GSMUA_Achr4G14260_001, GSMUA_Achr6G05750_001, GSMUA_Achr6G01170_001, GSMUA_Achr2G00920_001, GSMUA_Achr3G04920_001, GSMUA_Achr3G11110_001, GSMUA_Achr1G13340_001, GSMUA_Achr2G22590_001, GSMUA_Achr2G20060_001, GSMUA_Achr9G04880_001, GSMUA_Achr6G29760_001, GSMUA_Achr4G31680_001, GSMUA_Achr11G07190_001, GSMUA_Achr4G16810_001, GSMUA_Achr1G22950_001, GSMUA_Achr1G05500_001, GSMUA_Achr7G09850_001,
GSMUA_AchrUn_randomG10750_001, GSMUA_Achr5G07520_001, GSMUA_Achr6G36150_001, GSMUA_Achr11G22880_001, GSMUA_Achr7G02230_001, GSMUA_Achr8G34130_001, GSMUA_Achr10G20650_001, GSMUA_Achr6G01280_001, GSMUA_Achr4G12030_001, GSMUA_Achr3G06270_001, GSMUA_Achr9G00580_001, GSMUA_Achr7G05890_001, GSMUA_Achr9G16500_001, GSMUA_Achr8G03330_001, GSMUA_Achr9G20640_001, GSMUA_Achr8G00130_001, GSMUA_Achr1G20410_001, GSMUA_Achr1G13860_001, GSMUA_Achr1G11720_001, GSMUA_Achr4G13560_001, GSMUA_Achr9G14580_001, GSMUA_Achr5G22990_001, GSMUA_Achr6G11580_001, GSMUA_Achr8G31970_001, GSMUA_Achr11G15700_001,
GSMUA_Achr7G03340_001, GSMUA_Achr11G23060_001, GSMUA_Achr6G25140_001, GSMUA_Achr5G29540_001, GSMUA_Achr10G12590_001, GSMUA_Achr4G11150_001, GSMUA_Achr11G13090_001, GSMUA_Achr8G23530_001, GSMUA_Achr3G15020_001, GSMUA_Achr4G16350_001, GSMUA_Achr11G19380_001, GSMUA_Achr6G08430_001, GSMUA_Achr9G10032_001, GSMUA_Achr9G10040_001, GSMUA_Achr9G22650_001, GSMUA_Achr3G03570_001, GSMUA_Achr10G07930_001, GSMUA_Achr7G08420_001, GSMUA_Achr11G01260_001, GSMUA_Achr8G07300_001, GSMUA_Achr8G01600_001, GSMUA_Achr4G08730_001, GSMUA_Achr10G31310_001, GSMUA_Achr9G19300_001, GSMUA_Achr10G14670_001,
GSMUA_AchrUn_randomG02220_001, GSMUA_Achr1G03750_001, GSMUA_Achr5G24620_001, GSMUA_Achr11G25090_001, GSMUA_AchrUn_randomG07480_001, GSMUA_Achr4G23400_001, GSMUA_Achr9G29380_001, GSMUA_Achr2G11850_001, GSMUA_Achr10G30730_001, GSMUA_Achr8G21200_001, GSMUA_Achr9G01360_001, GSMUA_Achr3G02460_001, GSMUA_Achr9G06400_001, GSMUA_AchrUn_randomG20640_001, GSMUA_Achr2G19870_001, GSMUA_Achr3G16560_001, GSMUA_Achr2G20100_001, GSMUA_Achr8G04560_001, GSMUA_Achr3G28530_001, GSMUA_Achr9G03950_001, GSMUA_Achr1G26900_001, GSMUA_AchrUn_randomG20180_001, GSMUA_Achr9G22800_001, GSMUA_Achr9G29570_001, GSMUA_AchrUn_randomG24010_001,
GSMUA_AchrUn_randomG17000_001, GSMUA_Achr5G08480_001, GSMUA_AchrUn_randomG05810_001, GSMUA_Achr5G03090_001, GSMUA_Achr3G14560_001, GSMUA_Achr7G08980_001, GSMUA_AchrUn_randomG01190_001, GSMUA_Achr8G25690_001, GSMUA_Achr9G02150_001, GSMUA_Achr6G17530_001, GSMUA_Achr2G15270_001, GSMUA_Achr8G13010_001, GSMUA_Achr10G27560_001, GSMUA_Achr10G26930_001, GSMUA_Achr3G30430_001, GSMUA_AchrUn_randomG21310_001, GSMUA_Achr3G12160_001, GSMUA_Achr6G18720_001, GSMUA_Achr10G30420_001, GSMUA_Achr6G13460_001, GSMUA_Achr4G19160_001, GSMUA_Achr1G26740_001, GSMUA_Achr10G20260_001, GSMUA_Achr6G12420_001, GSMUA_Achr5G22210_001,
GSMUA_Achr4G01550_001, GSMUA_Achr4G12800_001, GSMUA_Achr1G02750_001, GSMUA_Achr6G29410_001, GSMUA_Achr9G24680_001, GSMUA_Achr9G13170_001, GSMUA_Achr8G31790_001, GSMUA_Achr9G19740_001, GSMUA_Achr11G24630_001, GSMUA_Achr1G17320_001, GSMUA_Achr5G18960_001, GSMUA_Achr10G13830_001, GSMUA_Achr4G23530_001, GSMUA_Achr6G17250_001, GSMUA_Achr8G01070_001, GSMUA_AchrUn_randomG05070_001, GSMUA_Achr5G04770_001, GSMUA_Achr7G05600_001, GSMUA_Achr2G22400_001, GSMUA_Achr6G28270_001, GSMUA_AchrUn_randomG07930_001, GSMUA_Achr11G10450_001, GSMUA_Achr9G19120_001, GSMUA_Achr4G20580_001, GSMUA_Achr1G10260_001,
GSMUA_Achr5G26920_001, GSMUA_Achr11G22450_001, GSMUA_Achr9G16220_001, GSMUA_Achr5G01660_001, GSMUA_Achr9G00820_001, GSMUA_Achr7G24620_001, GSMUA_Achr3G06020_001, GSMUA_Achr8G21860_001, GSMUA_Achr2G06280_001, GSMUA_Achr4G29290_001, GSMUA_Achr3G13850_001, GSMUA_Achr4G06640_001, GSMUA_Achr11G12260_001, GSMUA_Achr10G09870_001, GSMUA_Achr5G07660_001, GSMUA_Achr5G00650_001, GSMUA_Achr6G16370_001, GSMUA_Achr8G07200_001, GSMUA_AchrUn_randomG27640_001, GSMUA_Achr6G30580_001, GSMUA_Achr8G03830_001, GSMUA_Achr2G16060_001, GSMUA_Achr2G01260_001, GSMUA_Achr1G03480_001, GSMUA_Achr9G28990_001,
GSMUA_Achr1G06050_001, GSMUA_Achr10G03170_001, GSMUA_Achr7G26760_001, GSMUA_Achr10G19060_001, GSMUA_Achr4G21840_001, GSMUA_Achr8G01870_001, GSMUA_Achr11G26050_001, GSMUA_Achr6G13470_001, GSMUA_Achr2G04590_001, GSMUA_Achr3G06140_001, GSMUA_Achr2G00900_001, GSMUA_Achr6G33540_001, GSMUA_Achr9G26940_001, GSMUA_Achr1G23470_001, GSMUA_Achr11G16740_001, GSMUA_Achr9G09650_001, GSMUA_Achr10G02430_001, GSMUA_Achr9G01640_001, GSMUA_AchrUn_randomG20290_001, GSMUA_Achr10G19600_001, GSMUA_Achr6G10040_001, GSMUA_Achr7G02740_001, GSMUA_Achr1G02300_001, GSMUA_Achr3G29090_001, GSMUA_Achr2G21030_001,
GSMUA_Achr6G11420_001, GSMUA_AchrUn_randomG02050_001, GSMUA_Achr8G08180_001, GSMUA_Achr9G07670_001, GSMUA_Achr10G27140_001, GSMUA_AchrUn_randomG04380_001, GSMUA_Achr7G06520_001, GSMUA_Achr7G09650_001, GSMUA_Achr1G24480_001, GSMUA_Achr6G24740_001, GSMUA_Achr3G09500_001, GSMUA_Achr8G31070_001, GSMUA_Achr9G13270_001, GSMUA_Achr11G24780_001, GSMUA_Achr11G08210_001, GSMUA_Achr8G20490_001, GSMUA_Achr1G04990_001, GSMUA_Achr6G25220_001, GSMUA_AchrUn_randomG15800_001, GSMUA_Achr3G13250_001, GSMUA_Achr9G10880_001, GSMUA_Achr1G10430_001, GSMUA_Achr3G07630_001, GSMUA_Achr8G25030_001, GSMUA_Achr5G22250_001,
GSMUA_Achr8G33980_001, GSMUA_Achr6G06770_001, GSMUA_Achr3G00870_001, GSMUA_Achr10G05960_001, GSMUA_Achr2G16940_001, GSMUA_Achr4G27370_001, GSMUA_Achr8G08690_001, GSMUA_Achr9G17570_001, GSMUA_Achr5G08800_001, GSMUA_Achr8G06890_001, GSMUA_Achr5G20900_001, GSMUA_Achr10G01130_001, GSMUA_Achr11G13980_001, GSMUA_Achr5G08170_001, GSMUA_Achr2G04430_001, GSMUA_Achr6G15330_001, GSMUA_Achr1G18290_001, GSMUA_Achr3G12640_001, GSMUA_Achr1G22840_001, GSMUA_Achr4G26680_001, GSMUA_Achr10G07740_001, GSMUA_Achr6G10160_001, GSMUA_Achr6G10290_001, GSMUA_Achr10G17560_001, GSMUA_Achr8G24260_001,
GSMUA_Achr6G08380_001, GSMUA_Achr2G00190_001, GSMUA_Achr9G30390_001, GSMUA_AchrUn_randomG17710_001, GSMUA_Achr4G30450_001, GSMUA_Achr2G18660_001, GSMUA_Achr11G00260_001, GSMUA_Achr11G15170_001, GSMUA_Achr2G09180_001, GSMUA_Achr11G04200_001, GSMUA_Achr3G04570_001, GSMUA_Achr3G30410_001, GSMUA_AchrUn_randomG00250_001, GSMUA_Achr6G19260_001, GSMUA_Achr3G29290_001, GSMUA_Achr3G17130_001, GSMUA_Achr8G30850_001, GSMUA_Achr5G25740_001, GSMUA_Achr4G16460_001, GSMUA_Achr11G09990_001, GSMUA_Achr6G09960_001, GSMUA_Achr11G05170_001, GSMUA_Achr6G11680_001, GSMUA_Achr9G07620_001, GSMUA_Achr11G17150_001,
GSMUA_Achr2G14510_001, GSMUA_Achr9G14040_001, GSMUA_Achr7G21340_001, GSMUA_Achr4G23430_001, GSMUA_Achr11G21620_001, GSMUA_Achr11G18690_001, GSMUA_Achr1G23930_001, GSMUA_Achr6G12290_001, GSMUA_Achr3G22440_001, GSMUA_Achr11G07410_001, GSMUA_Achr9G12590_001, GSMUA_Achr1G17000_001, GSMUA_Achr2G09060_001, GSMUA_Achr4G14940_001, GSMUA_Achr4G13210_001, GSMUA_Achr6G02270_001, GSMUA_Achr2G15670_001, GSMUA_Achr9G11700_001, GSMUA_Achr4G01100_001, GSMUA_Achr10G26670_001, GSMUA_Achr5G23910_001, GSMUA_Achr9G15120_001, GSMUA_Achr2G06690_001, GSMUA_Achr6G00250_001, GSMUA_Achr6G01190_001,
GSMUA_Achr6G09440_001, GSMUA_AchrUn_randomG14060_001, GSMUA_Achr7G26450_001, GSMUA_Achr4G11570_001, GSMUA_Achr5G24890_001, GSMUA_Achr2G06600_001, GSMUA_Achr4G10460_001, GSMUA_Achr8G05940_001, GSMUA_Achr1G01620_001, GSMUA_Achr8G03110_001, GSMUA_Achr8G17260_001, GSMUA_Achr11G17140_001, GSMUA_Achr8G15780_001, GSMUA_Achr1G16650_001, GSMUA_Achr9G30340_001, GSMUA_Achr3G16670_001, GSMUA_Achr10G00190_001, GSMUA_Achr7G13960_001, GSMUA_Achr9G03100_001, GSMUA_Achr1G19870_001, GSMUA_AchrUn_randomG00800_001, GSMUA_Achr5G02690_001, GSMUA_Achr5G05140_001, GSMUA_Achr8G02950_001, GSMUA_Achr7G05470_001,
GSMUA_AchrUn_randomG16950_001, GSMUA_Achr10G22860_001, GSMUA_Achr6G07020_001, GSMUA_Achr2G11350_001, GSMUA_Achr6G17090_001, GSMUA_Achr6G29240_001, GSMUA_Achr3G07100_001, GSMUA_Achr7G00620_001, GSMUA_Achr3G05940_001, GSMUA_Achr3G02900_001, GSMUA_Achr5G15330_001, GSMUA_Achr6G27910_001, GSMUA_Achr2G19050_001, GSMUA_Achr10G02650_001, GSMUA_Achr7G04830_001, GSMUA_Achr11G11930_001, GSMUA_Achr8G05270_001, GSMUA_Achr11G21590_001, GSMUA_Achr10G11060_001, GSMUA_Achr5G00540_001, GSMUA_Achr6G27730_001, GSMUA_Achr2G11180_001, GSMUA_AchrUn_randomG10250_001, GSMUA_Achr10G02140_001, GSMUA_Achr10G09420_001,
GSMUA_Achr4G19650_001, GSMUA_Achr3G09750_001, GSMUA_Achr3G03230_001, GSMUA_Achr2G15950_001, GSMUA_Achr11G22050_001, GSMUA_Achr4G28010_001, GSMUA_Achr8G22080_001, GSMUA_Achr1G15720_001, GSMUA_Achr10G17200_001, GSMUA_Achr5G11080_001, GSMUA_Achr4G20920_001, GSMUA_Achr3G23570_001, GSMUA_Achr4G16790_001, GSMUA_AchrUn_randomG01920_001, GSMUA_Achr2G22470_001, GSMUA_Achr2G14660_001, GSMUA_Achr9G27930_001, GSMUA_Achr10G19430_001, GSMUA_Achr2G06170_001, GSMUA_Achr7G21700_001, GSMUA_Achr2G05060_001, GSMUA_Achr7G01250_001, GSMUA_Achr2G16980_001, GSMUA_Achr7G19150_001, GSMUA_Achr8G26070_001,
GSMUA_Achr4G24850_001, GSMUA_Achr4G20000_001, GSMUA_AchrUn_randomG05530_001, GSMUA_Achr8G07850_001, GSMUA_Achr7G21140_001, GSMUA_Achr3G14570_001, GSMUA_Achr10G24320_001, GSMUA_Achr2G13910_001, GSMUA_Achr8G20330_001, GSMUA_Achr9G17500_001, GSMUA_Achr10G19770_001, GSMUA_Achr1G15560_001, GSMUA_Achr6G10130_001, GSMUA_Achr3G21940_001, GSMUA_Achr4G17050_001, GSMUA_Achr9G03200_001, GSMUA_Achr8G13200_001, GSMUA_Achr7G21610_001, GSMUA_Achr8G03430_001, GSMUA_Achr10G04330_001, GSMUA_Achr10G29530_001, GSMUA_Achr5G12990_001, GSMUA_Achr8G28960_001, GSMUA_Achr6G29190_001, GSMUA_Achr7G20310_001,
GSMUA_Achr11G20090_001, GSMUA_AchrUn_randomG07550_001, GSMUA_Achr10G05410_001, GSMUA_Achr9G18590_001, GSMUA_Achr10G19200_001, GSMUA_Achr10G21280_001, GSMUA_Achr10G12770_001, GSMUA_Achr2G09580_001, GSMUA_Achr8G16470_001, GSMUA_Achr1G04010_001, GSMUA_Achr11G08810_001, GSMUA_Achr4G02030_001, GSMUA_Achr10G12920_001, GSMUA_Achr9G07130_001, GSMUA_Achr1G17240_001, GSMUA_Achr9G18380_001, GSMUA_Achr5G04760_001, GSMUA_Achr6G35820_001, GSMUA_Achr6G35710_001, GSMUA_Achr2G02810_001, GSMUA_Achr11G02420_001, GSMUA_Achr4G11580_001, GSMUA_AchrUn_randomG18610_001, GSMUA_Achr1G10650_001, GSMUA_Achr10G16200_001,
GSMUA_Achr3G22080_001, GSMUA_Achr3G18730_001, GSMUA_Achr4G33430_001, GSMUA_Achr5G11120_001, GSMUA_Achr8G14780_001, GSMUA_Achr5G10460_001, GSMUA_Achr9G02600_001, GSMUA_Achr11G09500_001, GSMUA_Achr6G03980_001, GSMUA_Achr10G27360_001, GSMUA_AchrUn_randomG08950_001, GSMUA_Achr6G02300_001, GSMUA_Achr10G29600_001, GSMUA_AchrUn_randomG02850_001, GSMUA_Achr9G04290_001, GSMUA_Achr6G10560_001, GSMUA_Achr1G26630_001, GSMUA_Achr8G18390_001, GSMUA_Achr1G04610_001, GSMUA_Achr6G34900_001, GSMUA_Achr5G22950_001, GSMUA_Achr1G23360_001, GSMUA_Achr6G20610_001, GSMUA_Achr10G23890_001, GSMUA_Achr1G27340_001,
GSMUA_Achr6G13010_001, GSMUA_Achr11G12800_001, GSMUA_Achr2G09600_001, GSMUA_Achr8G28010_001, GSMUA_Achr7G12300_001, GSMUA_Achr3G22800_001, GSMUA_Achr2G12500_001, GSMUA_Achr3G13630_001, GSMUA_Achr1G08680_001, GSMUA_Achr7G08140_001, GSMUA_Achr10G24410_001, GSMUA_Achr6G22390_001, GSMUA_Achr10G12410_001, GSMUA_Achr1G04740_001, GSMUA_Achr8G04150_001, GSMUA_Achr5G09390_001, GSMUA_Achr9G30540_001, GSMUA_Achr3G18230_001, GSMUA_Achr9G25740_001, GSMUA_Achr9G17600_001, GSMUA_Achr8G33210_001, GSMUA_Achr6G15290_001, GSMUA_Achr8G34270_001, GSMUA_Achr4G29480_001, GSMUA_Achr3G22950_001,
GSMUA_Achr3G22810_001, GSMUA_Achr4G11300_001, GSMUA_Achr8G18790_001, GSMUA_Achr7G12080_001, GSMUA_Achr6G14400_001, GSMUA_Achr4G03430_001, GSMUA_Achr2G15700_001, GSMUA_Achr9G02580_001, GSMUA_AchrUn_randomG13180_001, GSMUA_Achr11G04170_001, GSMUA_Achr9G16430_001, GSMUA_Achr10G29620_001, GSMUA_AchrUn_randomG11370_001, GSMUA_Achr4G25530_001, GSMUA_Achr10G02720_001, GSMUA_Achr9G16590_001, GSMUA_Achr6G16060_001, GSMUA_Achr8G00310_001, GSMUA_Achr4G29870_001, GSMUA_Achr1G17680_001, GSMUA_Achr8G20020_001, GSMUA_Achr3G26700_001, GSMUA_Achr3G22600_001, GSMUA_Achr1G16390_001, GSMUA_Achr11G25870_001,
GSMUA_Achr9G24270_001, GSMUA_Achr8G00470_001, GSMUA_Achr1G02660_001, GSMUA_Achr10G24580_001, GSMUA_AchrUn_randomG16240_001, GSMUA_Achr10G21230_001, GSMUA_Achr8G01850_001, GSMUA_Achr8G25090_001, GSMUA_Achr5G27180_001, GSMUA_Achr10G03960_001, GSMUA_Achr9G24240_001, GSMUA_Achr4G12130_001, GSMUA_AchrUn_randomG16860_001, GSMUA_Achr9G20670_001, GSMUA_Achr4G30280_001, GSMUA_Achr8G22680_001, GSMUA_Achr10G03660_001, GSMUA_Achr7G09270_001, GSMUA_Achr11G10210_001, GSMUA_Achr11G16320_001, GSMUA_Achr10G22640_001, GSMUA_Achr10G00110_001, GSMUA_Achr3G22970_001, GSMUA_Achr7G24150_001, GSMUA_Achr9G16820_001,
GSMUA_Achr8G12240_001, GSMUA_Achr6G27300_001, GSMUA_Achr4G32320_001, GSMUA_Achr6G31680_001, GSMUA_Achr4G33140_001, GSMUA_Achr1G24690_001, GSMUA_Achr8G04180_001, GSMUA_Achr5G17440_001, GSMUA_Achr1G11860_001, GSMUA_Achr4G28410_001, GSMUA_Achr2G18950_001, GSMUA_Achr1G25260_001, GSMUA_Achr9G26960_001, GSMUA_Achr11G20610_001, GSMUA_Achr5G23790_001, GSMUA_Achr8G08750_001, GSMUA_Achr4G31520_001, GSMUA_Achr6G33710_001, GSMUA_Achr4G10830_001, GSMUA_Achr6G27140_001, GSMUA_Achr1G13940_001, GSMUA_Achr10G21570_001, GSMUA_Achr8G21650_001, GSMUA_Achr9G13880_001, GSMUA_Achr4G31370_001,
GSMUA_Achr6G15610_001, GSMUA_Achr3G26000_001, GSMUA_Achr9G30770_001, GSMUA_Achr6G29660_001, GSMUA_Achr6G01420_001, GSMUA_Achr11G22560_001, GSMUA_Achr8G06600_001, GSMUA_Achr1G07750_001, GSMUA_Achr3G08640_001, GSMUA_Achr3G15720_001, GSMUA_Achr6G01720_001, GSMUA_Achr1G24730_001, GSMUA_Achr8G15540_001, GSMUA_Achr10G16020_001, GSMUA_Achr9G10650_001, GSMUA_AchrUn_randomG08750_001, GSMUA_Achr2G05380_001, GSMUA_Achr7G11800_001, GSMUA_Achr8G16580_001, GSMUA_Achr8G26530_001, GSMUA_Achr8G20890_001, GSMUA_Achr3G06060_001, GSMUA_Achr8G19810_001, GSMUA_Achr4G32990_001, GSMUA_Achr9G10780_001,
GSMUA_Achr10G27520_001, GSMUA_Achr5G27320_001, GSMUA_Achr4G07730_001, GSMUA_Achr9G24720_001, GSMUA_Achr1G05800_001, GSMUA_Achr4G03240_001, GSMUA_AchrUn_randomG00120_001, GSMUA_Achr1G08410_001, GSMUA_Achr5G19220_001, GSMUA_Achr9G16380_001, GSMUA_Achr6G09070_001, GSMUA_Achr6G32950_001, GSMUA_Achr7G13470_001, GSMUA_Achr1G13830_001, GSMUA_Achr3G18870_001, GSMUA_Achr3G13470_001, GSMUA_Achr3G27160_001, GSMUA_Achr6G19320_001, GSMUA_Achr7G05210_001, GSMUA_Achr7G17340_001, GSMUA_Achr7G09790_001, GSMUA_Achr5G08930_001, GSMUA_Achr6G15340_001, GSMUA_Achr8G20250_001, GSMUA_Achr2G09210_001,
GSMUA_Achr4G28490_001, GSMUA_Achr5G02790_001, GSMUA_Achr3G10290_001, GSMUA_Achr4G23950_001, GSMUA_Achr7G04810_001, GSMUA_Achr7G04470_001, GSMUA_Achr10G10770_001, GSMUA_Achr11G12420_001, GSMUA_Achr2G22240_001, GSMUA_Achr10G00690_001, GSMUA_Achr6G29750_001, GSMUA_Achr7G16120_001, GSMUA_Achr10G06730_001, GSMUA_Achr5G05850_001, GSMUA_Achr3G22610_001, GSMUA_Achr6G29250_001, GSMUA_Achr11G11710_001, GSMUA_Achr2G03900_001, GSMUA_Achr11G17240_001, GSMUA_Achr6G02310_001, GSMUA_Achr8G28480_001, GSMUA_Achr3G11720_001, GSMUA_Achr9G07590_001, GSMUA_Achr1G22500_001, GSMUA_Achr9G13960_001,
GSMUA_Achr9G20780_001, GSMUA_Achr4G14070_001, GSMUA_Achr3G30170_001, GSMUA_Achr8G34230_001, GSMUA_Achr8G14230_001, GSMUA_Achr8G16230_001, GSMUA_Achr2G12400_001, GSMUA_Achr8G16430_001, GSMUA_Achr4G32010_001, GSMUA_Achr1G21320_001, GSMUA_Achr5G25670_001, GSMUA_Achr7G05680_001, GSMUA_Achr10G30010_001, GSMUA_Achr7G13580_001, GSMUA_Achr4G17990_001, GSMUA_Achr4G15270_001, GSMUA_Achr2G06750_001, GSMUA_Achr3G02400_001, GSMUA_Achr4G24560_001, GSMUA_Achr1G15920_001, GSMUA_AchrUn_randomG06280_001, GSMUA_Achr5G23550_001, GSMUA_Achr2G07800_001, GSMUA_Achr9G27260_001, GSMUA_Achr3G25620_001,
GSMUA_Achr10G21680_001, GSMUA_Achr5G09950_001, GSMUA_Achr3G04580_001, GSMUA_Achr10G09950_001, GSMUA_AchrUn_randomG05510_001, GSMUA_Achr8G23340_001, GSMUA_Achr3G08080_001, GSMUA_Achr8G03910_001, GSMUA_Achr3G21120_001, GSMUA_Achr11G22700_001, GSMUA_Achr6G05870_001, GSMUA_Achr8G24700_001, GSMUA_Achr1G18260_001, GSMUA_Achr9G15560_001, GSMUA_AchrUn_randomG27690_001, GSMUA_Achr8G06530_001, GSMUA_Achr11G13790_001, GSMUA_Achr9G19770_001, GSMUA_Achr10G22780_001, GSMUA_Achr10G06670_001, GSMUA_Achr5G14340_001, GSMUA_Achr2G21180_001, GSMUA_Achr5G09340_001, GSMUA_Achr5G28550_001, GSMUA_Achr3G05450_001,
GSMUA_Achr10G19310_001, GSMUA_Achr6G01130_001, GSMUA_Achr5G15290_001, GSMUA_Achr4G05150_001, GSMUA_Achr2G15470_001, GSMUA_Achr7G05930_001, GSMUA_Achr4G22360_001, GSMUA_Achr10G10980_001, GSMUA_Achr4G30670_001, GSMUA_Achr6G21120_001, GSMUA_Achr5G18660_001, GSMUA_Achr6G34760_001, GSMUA_Achr9G23400_001, GSMUA_Achr9G20440_001, GSMUA_Achr1G00190_001, GSMUA_Achr6G01400_001, GSMUA_AchrUn_randomG16580_001, GSMUA_Achr3G11550_001, GSMUA_Achr6G15680_001, GSMUA_Achr2G10030_001, GSMUA_Achr3G05020_001, GSMUA_Achr4G16960_001, GSMUA_Achr8G16210_001, GSMUA_Achr8G15150_001, GSMUA_Achr6G20072_001,
GSMUA_Achr5G15910_001, GSMUA_Achr6G19250_001, GSMUA_Achr9G01560_001, GSMUA_Achr3G03210_001, GSMUA_Achr6G06800_001, GSMUA_Achr9G18520_001, GSMUA_Achr10G03210_001, GSMUA_Achr3G08000_001, GSMUA_Achr4G04350_001, GSMUA_Achr4G14860_001, GSMUA_Achr9G00020_001, GSMUA_Achr8G09330_001, GSMUA_Achr3G13180_001, GSMUA_Achr4G04470_001, GSMUA_Achr3G26150_001, GSMUA_Achr6G02990_001, GSMUA_Achr4G05810_001, GSMUA_Achr9G22720_001, GSMUA_Achr10G30360_001, GSMUA_Achr10G13930_001, GSMUA_Achr5G01240_001, GSMUA_Achr9G10460_001, GSMUA_Achr10G22470_001, GSMUA_Achr6G16020_001, GSMUA_Achr5G25490_001,
GSMUA_Achr7G15750_001, GSMUA_Achr3G28950_001, GSMUA_Achr11G18670_001, GSMUA_Achr2G02070_001, GSMUA_Achr4G25330_001, GSMUA_Achr1G18570_001, GSMUA_Achr3G21350_001, GSMUA_Achr8G33700_001, GSMUA_Achr10G12370_001, GSMUA_Achr8G03770_001, GSMUA_Achr5G15970_001, GSMUA_Achr11G20910_001, GSMUA_Achr2G12880_001, GSMUA_Achr2G19640_001, GSMUA_Achr3G32080_001, GSMUA_Achr8G09100_001, GSMUA_Achr7G21800_001, GSMUA_Achr11G11020_001, GSMUA_Achr8G10900_001, GSMUA_Achr5G06440_001, GSMUA_Achr8G04980_001, GSMUA_Achr9G23740_001, GSMUA_Achr8G08800_001, GSMUA_Achr1G23650_001, GSMUA_Achr10G11740_001,
GSMUA_Achr5G28980_001, GSMUA_Achr3G32240_001, GSMUA_Achr11G03730_001, GSMUA_Achr6G14750_001, GSMUA_Achr10G16420_001, GSMUA_Achr9G19600_001, GSMUA_Achr7G23510_001, GSMUA_Achr9G27760_001, GSMUA_Achr3G06050_001, GSMUA_Achr3G28470_001, GSMUA_Achr8G25410_001, GSMUA_AchrUn_randomG10900_001, GSMUA_Achr8G05260_001, GSMUA_Achr3G19140_001, GSMUA_Achr9G02730_001, GSMUA_Achr4G14170_001, GSMUA_Achr7G03060_001, GSMUA_Achr2G14320_001, GSMUA_Achr7G08900_001, GSMUA_Achr9G10980_001, GSMUA_Achr8G16790_001, GSMUA_Achr3G29100_001, GSMUA_Achr8G30620_001, GSMUA_Achr7G14390_001, GSMUA_Achr8G08920_001
